Lacto-N-neotetraose biosynthesis in Pandoraea sputorum

Class: Glycan metabolism. Proteins placed by automatic annotation (unreviewed entries).

Other members. Genes: SAMEA4530655_04833 (A0A239SWX6)
